AGORA2 Staphylococcus succinus subsp casei DSM 15096: Squalene and cholesterol synthesis
Organism: Staphylococcus succinus subsp casei DSM 15096
5 reactions and 5 genes.

1. Hydroxymethylglutaryl CoA synthase, EC 2.3.3.10
   CoA + H+ + Hydroxymethylglutaryl-CoA <=> Acetoacetyl-CoA + Acetyl-CoA + H2O  (cytosol)
   Genes: CD110_RS07215

2. Mevalonate Kinase (ATP) Cytosol
   ATP + (R)-mevalonate => (R)-5-phosphonatomevalonate(3-) + ADP + H+  (cytosol)
   Genes: CD110_RS03695

3. Phosphomevalonate Kinase, Cytosol
   (R)-5-phosphonatomevalonate(3-) + ATP => (R)-5-Diphosphomevalonate + ADP  (cytosol)
   Genes: CD110_RS03705

4. Diphosphomevalonate Decarboxylase, Cytosol
   (R)-5-Diphosphomevalonate + ATP => ADP + CO2 + Isopentenyl diphosphate + phosphate  (cytosol)
   Genes: CD110_RS03700

5. Isopentenyl-Diphosphate D-Isomerase, EC 5.3.3.2
   Isopentenyl diphosphate <=> Dimethylallyl diphosphate  (cytosol)
   Genes: CD110_RS09265